Organism: Salvator merianae. Proteins placed by automatic annotation (unreviewed entries).

Sub-pathway: N-acetylputrescine from putrescine
Step 1 of 1: diamine N-acetyltransferase (EC 2.3.1.57). Genes: ENSSMRG00000022827.1 (A0A8D0ECW2)
  an alkane-alpha,omega-diamine + acetyl-CoA = an N-acetylalkane-alpha,omega-diamine + CoA + H(+) [RHEA:11116]
  spermidine + acetyl-CoA = N(1)-acetylspermidine + CoA + H(+) [RHEA:28150]
  spermine + acetyl-CoA = N(1)-acetylspermine + CoA + H(+) [RHEA:33099]

Pathway: putrescine degradation (amine and polyamine degradation) in Salvator merianae.
